EMBL GEMs Agrococcus carbonis DSM 22965: Tyrosine metabolism
Organism: Agrococcus carbonis DSM 22965
3 reactions and 3 genes.
The model file names no subsystems; reactions are grouped by the subsystem or pathway that their identifiers have in BiGG, VMH, KEGG or MetaCyc, so a group may be only a fragment of its pathway.

1. 5 carboxymethyl 2 hydroxymuconate delta isomerase (5CM2HMUDI), EC 5.3.3.10
   5-Carboxymethyl-2-hydroxymuconate => 5-Carboxy-2-oxohept-3-enedioate  (cytosol)

2. 2-hydroxyhepta-2,4-diene-1,7-dioate isomerase (HHDDI)
   2-Hydroxyhepta-2-4-dienedioate <=> 2-Oxohept-3-ene-1,7-dioate  (cytosol)
   Genes: WP_092665763.1 or WP_092665782.1

3. 2-oxo-hept-3-ene-1,7-dioate hydratase (OHEDH), EC 4.2.1.-
   H2O + 2-Oxohept-3-ene-1,7-dioate => 2,4-Dihydroxyhept-2-enedioate  (cytosol)
   Genes: WP_092667512.1